N-acetylmuramate degradation in Nonomuraea turkmeniaca

Class: Amino-sugar metabolism. Proteins placed by automatic annotation (unreviewed entries).

Member: N-acetylmuramic acid 6-phosphate etherase (EC 4.2.1.126). Genes: murQ (ETD86_42625, A0A5S4F1C2)
  N-acetyl-D-muramate 6-phosphate + H2O = N-acetyl-D-glucosamine 6-phosphate + (R)-lactate [RHEA:26410]
